EMBL GEMs Thermoflexus hugenholtzii JAD2: Pyrimidine metabolism
Organism: Thermoflexus hugenholtzii JAD2
5 reactions and 4 genes.
The model file names no subsystems; reactions are grouped by the subsystem or pathway that their identifiers have in BiGG, VMH, KEGG or MetaCyc, so a group may be only a fragment of its pathway.

1. DCTP deaminase, EC 3.5.4.13
   CTP + H+ + H2O → Ammonium + UTP  (cytosol)
   Genes: dcd

2. Pyrimidine-nucleoside phosphorylase (cytosine), EC 2.4.2.2
   Cytosine + Alpha-D-Ribose 1-phosphate → Cytidine + Phosphate  (cytosol)
   Genes: CFB18_RS04230

3. ITP:cytidine 5'-phosphotransferase, EC 2.7.1.48
   Cytidine + ITP → CMP + H+ + IDP  (cytosol)
   Genes: udk

4. Pyruvate kinase(5), EC 2.7.1.40
   H+ + IDP + Phosphoenolpyruvate → ITP + Pyruvate  (cytosol)
   Genes: WP_088571811.1

5. Uridine kinase (ITP:Uridine), EC 2.7.1.48
   ITP + Uridine → H+ + IDP + UMP  (cytosol)
   Genes: udk

Genes: dcd, udk, WP_088571811.1, CFB18_RS04230